Gut microbiome atlas model msp_1887: Reactions with no subsystem (part 1 of 2)
Organism: unclassified Sutterella (metagenomic species pangenome msp_1887)
307 reactions.

1. Ferrocytochrome-c:hydrogen-peroxide oxidoreductase, EC 1.11.1.5
   H2O2 + 2 H+ + 2 Cytochrome c2+ -> 2 H2O + 2 Cytochrome c3+  (cytosol)

2. Triphosphate phosphohydrolase, EC 3.6.1.25, 3.6.1.1
   Phosphate + PPi -> H2O + Triphosphate  (cytosol)

3. ATP:polyphosphate phosphotransferase, EC 2.7.4.1
   ADP + H+ + Triphosphate -> ATP + PPi  (cytosol)

4. adenylate kinase (Inorganic triphosphate), EC 2.7.4.3
   AMP + H+ + Triphosphate <-> ADP + PPi  (cytosol)

5. Adenosine 3',5'-bisphosphate 3'(2')-phosphohydrolase, EC 3.1.3.7
   H2O + Adenosine 3-5-bisphosphate -> Phosphate + AMP + H+  (cytosol)

6. S-Adenosyl-L-homocysteine aminohydrolase, EC 3.5.4.28
   NH3 + S-Inosyl-L-homocysteine -> H2O + S-Adenosyl-homocysteine + H+  (cytosol)

7. uroporphyrinogen methyltransferase, EC 2.1.1.107
   2 S-Adenosyl-L-methionine + UroporphyrinogenIII <-> 2 S-Adenosyl-homocysteine + 4 H+ + Sirohydrochlorin  (cytosol)

8. sirohydrochlorin ferrochelatase
   Fe2+ + Sirohydrochlorin <-> 2 H+ + Siroheme  (cytosol)

9. Biomass_Bacteria
   54.613 H2O + 59.98 ATP + 0.001787 NAD + 4.5e-05 NADH + 0.000335 NADPH + 0.000112 NADP + 0.000168 CoA + 0.01128 NH3 + 0.000223 FAD + 0.000223 Pyridoxal phosphate + 0.000223 S-Adenosyl-L-methionine + 0.000279 Acetyl-CoA + 0.2557 L-Glutamate + 0.000223 Heme + 0.003008 Mn2+ + 0.5953 Glycine + 0.003008 Zn2+ + 0.4991 L-Alanine + 0.2091 GTP + 0.3334 L-Lysine + 0.2342 L-Aspartate + 0.000223 GSH + 0.00376 Sulfate + 0.2874 L-Arginine + 0.1298 CTP + 0.2557 L-Glutamine + 0.2097 L-Serine + 0.000223 TPP + 0.003008 Cu2+ + 0.1493 L-Methionine + 0.1401 UTP + 0.004512 Ca2+ + 0.05523 L-Tryptophan + 0.18 L-Phenylalanine + 0.134 L-Tyrosine + 3.1e-05 Malonyl-CoA + 9.8e-05 Succinyl-CoA + 0.08899 L-Cysteine + 0.000223 Tetrahydrofolate + 0.004512 Cl- + 0.4378 L-Leucine + 0.02481 dATP + 0.03327 Putrescine + 0.0921 L-Histidine + 0.000223 5-10-Methylenetetrahydrofolate + 0.2148 L-Proline + 0.2342 L-Asparagine + 0.003008 Co2+ + 0.4119 L-Valine + 0.2465 L-Threonine + 0.000223 10-Formyltetrahydrofolate + 0.000223 Chorismate + 0.000223 Riboflavin + 0.02561 dGTP + 0.007519 Mg + 0.006744 Spermidine + 0.2823 L-Isoleucine + 0.000223 5-Methyltetrahydrofolate + 0.02561 dCTP + 0.02481 TTP + 0.000223 Siroheme + 5.5e-05 Bactoprenyl diphosphate + 0.006767 Fe2+ + 0.006767 fe3 + 0.001345 two linked disacharide tripeptide murein units (uncrosslinked, middle of chain) + 0.000605 two disacharide linked murein units, tripeptide crosslinked tetrapeptide (A2pm->D-ala) (middle of chain) + 0.005381 two linked disacharide tetrapeptide murein units (uncrosslinked, middle of chain) + 0.005448 two disacharide linked murein units, tetrapeptide corsslinked tetrapeptide (A2pm->D-ala) (middle of chain) + 0.000673 three disacharide linked murein units (tetrapeptide crosslinked tetrapeptide (A2pm->D-ala) & tetrapeptide corsslinked tetrapeptide (A2pm->D-ala)) (middle of chain) -> 59.81 ADP + 58.8062 Phosphate + 0.7498 PPi + 59.81 H+ + Biomass  (cytosol)

10. 2,3-Diaminopropionate ammonia-lyase, EC 4.3.1.15
   H2O + H+ + 2,3-Diaminopropionate -> 2 NH3 + Pyruvate  (cytosol)

11. Cystathionine L-homocysteine-lyase (deaminating), EC 4.4.1.8
   H2O + Cystathionine <-> NH3 + Pyruvate + Homocysteine  (cytosol)

12. rxn05938, EC 1.2.7.1
   CoA + Pyruvate + Oxidizedferredoxin -> CO2 + Acetyl-CoA + H+ + Reducedferredoxin  (cytosol)

13. KAS8, EC 2.3.1.41
   14 NADPH + Acetyl-CoA + 20 H+ + 7 Malonyl-CoA -> 6 H2O + 14 NADP + 8 CoA + 7 CO2 + Palmitate  (cytosol)

14. 2-acyl-glycerophospho-ethanolamine acyltransferase (n-C16:0), EC 2.3.1.40
   ATP + H+ + Palmitate + 2-Acyl-sn-glycero-3-phosphoethanolamine (n-C16:0) -> PPi + AMP + phosphatidylethanolamine dihexadecanoyl  (cytosol)

15. 2-acyl-glycerophospho-glycerol acyltransferase (n-C16:0), EC 2.3.1.40
   ATP + H+ + Palmitate + 2-Acyl-sn-glycero-3-phosphoglycerol hexadecanoyl -> PPi + AMP + Phosphatidylglycerol dihexadecanoyl  (cytosol)

16. acyl-[acyl-carrier-protein] synthetase  (n-C16:0), EC 6.2.1.20
   ATP + H+ + Palmitate + ACP <-> PPi + AMP + Palmitoyl-ACP  (cytosol)

17. 3-oxoacyl-[acyl-carrier-protein] synthase (n-C18:0), EC 2.3.1.41
   H+ + Malonyl-acyl-carrierprotein- + Palmitoyl-ACP -> CO2 + ACP + 3-Oxooctadecanoyl-[acyl-carrier protein]  (cytosol)

18. acyl-[acyl-carrier-protein] synthetase (n-C14:0), EC 6.2.1.20
   ATP + H+ + Myristic acid + ACP <-> PPi + AMP + Myristoyl-ACP  (cytosol)

19. 1-tetradecanoyl-sn-glycerol 3-phosphate O-acyltransferase (n-C14:0), EC 2.3.1.51
   Myristoyl-ACP + 1-tetradecanoyl-sn-glycerol 3-phosphate -> ACP + 1,2-ditetradecanoyl-sn-glycerol 3-phosphate  (cytosol)

20. acyl-[acyl-carrier-protein] synthetase  (n-C14:1), EC 6.2.1.20
   ATP + H+ + ACP + tetradecenoate <-> PPi + AMP + Tetradecenoyl-ACP  (cytosol)

21. 3-oxoacyl-[acyl-carrier-protein] synthase (n-C16:1), EC 2.3.1.41
   H+ + Malonyl-acyl-carrierprotein- + Tetradecenoyl-ACP -> CO2 + ACP + 3-oxo-cis-palm-9-eoyl-[acyl-carrier protein]  (cytosol)

22. acyl-[acyl-carrier-protein] synthetase  (n-C16:1), EC 6.2.1.20
   ATP + H+ + ACP + hexadecenoate <-> PPi + AMP + Hexadecenoyl-ACP  (cytosol)

23. 3-oxoacyl-[acyl-carrier-protein] synthase (n-C18:1), EC 2.3.1.41
   H+ + Malonyl-acyl-carrierprotein- + Hexadecenoyl-ACP -> CO2 + ACP + 3-oxo-cis-vacc-11-enoyl-[acyl-carrier protein]  (cytosol)

24. acyl-[acyl-carrier-protein] synthetase  (n-C18:1), EC 6.2.1.20
   ATP + H+ + ACP + octadecenoate -> PPi + AMP + Octadecenoyl-ACP  (cytosol)

25. 1-octadec-7-enoyl-sn-glycerol 3-phosphate O-acyltransferase (n-C18:1), EC 2.3.1.51
   Octadecenoyl-ACP + 1-octadec-11-enoyl-sn-glycerol 3-phosphate <-> ACP + 1,2-dioctadec-11-enoyl-sn-glycerol 3-phosphate  (cytosol)

26. acyl-[acyl-carrier-protein] synthetase  (n-C12:0), EC 6.2.1.20
   ATP + H+ + ddca + ACP <-> PPi + AMP + Dodecanoyl-ACP  (cytosol)

27. 1-tetradecanoyl-sn-glycerol 3-phosphate O-acyltransferase (n-C12:0), EC 2.3.1.51
   Dodecanoyl-ACP + 1-dodecanoyl-sn-glycerol 3-phosphate -> ACP + 1,2-didodecanoyl-sn-glycerol 3-phosphate  (cytosol)

28. acyl-[acyl-carrier-protein] synthetase  (n-C8:0), EC 6.2.1.20
   ATP + H+ + octanoate + ACP <-> PPi + AMP + Octanoyl-ACP  (cytosol)

29. 1-tetradec-7-enoyl-sn-glycerol 3-phosphate O-acyltransferase (n-C14:1), EC 2.3.1.51
   Tetradecenoyl-ACP + 1-tetradec-7-enoyl-sn-glycerol 3-phosphate <-> ACP + 1,2-ditetradec-7-enoyl-sn-glycerol 3-phosphate  (cytosol)

30. b-ketoacyl synthetase (Iso-C13:0), EC 2.3.1.41
   6 NADPH + 9 H+ + 3 Malonyl-acyl-carrierprotein- + Iso-C7:0 ACP <-> 3 H2O + 6 NADP + 3 CO2 + 3 ACP + Iso-C13:0 ACP  (cytosol)

31. b-ketoacyl synthetase (Iso-C14:0), EC 2.3.1.41
   8 NADPH + 12 H+ + 4 Malonyl-acyl-carrierprotein- + Iso-C6:0 ACP <-> 4 H2O + 8 NADP + 4 CO2 + 4 ACP + Iso-C14:0 ACP  (cytosol)

32. b-ketoacyl synthetase (Iso-C15:0), EC 2.3.1.41
   8 NADPH + 12 H+ + 4 Malonyl-acyl-carrierprotein- + Iso-C7:0 ACP <-> 4 H2O + 8 NADP + 4 CO2 + 4 ACP + iso-C15:0 ACP  (cytosol)

33. b-ketoacyl synthetase (C15:0), EC 2.3.1.41
   10 NADPH + 15 H+ + 5 Malonyl-acyl-carrierprotein- + Fatty Acid (n-C5:0 ACP) <-> 5 H2O + 10 NADP + 5 CO2 + 5 ACP + pentadecanoyl-ACP (n-C15:0ACP)  (cytosol)

34. b-ketoacyl synthetase (Iso-C16:0), EC 2.3.1.41
   10 NADPH + 15 H+ + 5 Malonyl-acyl-carrierprotein- + Iso-C6:0 ACP <-> 5 H2O + 10 NADP + 5 CO2 + 5 ACP + Iso-C16:0 ACP  (cytosol)

35. b-ketoacyl synthetase (Iso-C17:0), EC 2.3.1.41
   10 NADPH + 15 H+ + 5 Malonyl-acyl-carrierprotein- + Iso-C7:0 ACP <-> 5 H2O + 10 NADP + 5 CO2 + 5 ACP + Iso-C17:0 ACP  (cytosol)

36. b-ketoacyl synthetase (C17:0), EC 2.3.1.41
   12 NADPH + 18 H+ + 6 Malonyl-acyl-carrierprotein- + Fatty Acid (n-C5:0 ACP) <-> 6 H2O + 12 NADP + 6 CO2 + 6 ACP + heptadecanoyl-ACP (n-C17:0ACP)  (cytosol)

37. CDP-diacylglycerol synthetase (n-C14:1), EC 2.7.7.41
   CTP + 1,2-ditetradec-7-enoyl-sn-glycerol 3-phosphate <-> PPi + CDP-1,2-ditetradec-7-enoylglycerol  (cytosol)

38. Phosphatidylserine syntase (n-C14:1), EC 2.7.8.8
   L-Serine + CDP-1,2-ditetradec-7-enoylglycerol -> CMP + H+ + phosphatidylserine ditetradec-7-enoyl  (cytosol)

39. CDP-diacylglycerol synthetase (n-C12:0), EC 2.7.7.41
   CTP + 1,2-didodecanoyl-sn-glycerol 3-phosphate <-> PPi + CDP-1,2-didodecanoylglycerol  (cytosol)

40. Phosphatidylserine syntase (n-C12:0), EC 2.7.8.8
   L-Serine + CDP-1,2-didodecanoylglycerol -> CMP + H+ + phosphatidylserine didodecanoyl  (cytosol)

41. CDP-diacylglycerol synthetase (n-C18:1), EC 2.7.7.41
   CTP + 1,2-dioctadec-11-enoyl-sn-glycerol 3-phosphate <-> PPi + CDP-1,2-dioctadec-11-enoylglycerol  (cytosol)

42. Phosphatidylserine syntase (n-C18:1), EC 2.7.8.8
   L-Serine + CDP-1,2-dioctadec-11-enoylglycerol -> CMP + H+ + phosphatidylserine dioctadec-11-enoyl  (cytosol)

43. 3-oxoacyl-[acyl-carrier-protein] reductase (n-C18:1), EC 1.1.1.100
   NADPH + H+ + 3-oxo-cis-vacc-11-enoyl-[acyl-carrier protein] -> NADP + (R)-3-hydroxy-cis-vacc-11-enoyl-[acyl-carrier protein]  (cytosol)

44. 1-hexadec-7-enoyl-sn-glycerol 3-phosphate O-acyltransferase (n-C16:1), EC 2.3.1.51
   Hexadecenoyl-ACP + 1-hexadec-9-enoyl-sn-glycerol 3-phosphate -> ACP + 1,2-dihexadec-9-enoyl-sn-glycerol 3-phosphate  (cytosol)

45. CDP-diacylglycerol synthetase (n-C16:1), EC 2.7.7.41
   CTP + 1,2-dihexadec-9-enoyl-sn-glycerol 3-phosphate <-> PPi + CDP-1,2-dihexadec-9-enoylglycerol  (cytosol)

46. Phosphatidylserine syntase (n-C16:1), EC 2.7.8.8
   L-Serine + CDP-1,2-dihexadec-9-enoylglycerol -> CMP + H+ + phosphatidylserine dihexadec-9-enoyl  (cytosol)

47. 3-oxoacyl-[acyl-carrier-protein] reductase (n-C16:1), EC 1.1.1.100
   NADPH + H+ + 3-oxo-cis-palm-9-eoyl-[acyl-carrier protein] -> NADP + (R)-3-hydroxy-cis-palm-9-eoyl-[acyl-carrier protein]  (cytosol)

48. CDP-diacylglycerol synthetase (n-C14:0), EC 2.7.7.41
   CTP + 1,2-ditetradecanoyl-sn-glycerol 3-phosphate <-> PPi + CDP-1,2-ditetradecanoylglycerol  (cytosol)

49. Phosphatidylserine syntase (n-C14:0), EC 2.7.8.8
   L-Serine + CDP-1,2-ditetradecanoylglycerol -> CMP + H+ + phosphatidylserine ditetradecanoyl  (cytosol)

50. 3-oxoacyl-[acyl-carrier-protein] reductase (n-C18:0), EC 1.1.1.100
   NADPH + H+ + 3-Oxooctadecanoyl-[acyl-carrier protein] -> NADP + R-3-Hydroxyoctadecanoyl-acyl-carrierprotein-  (cytosol)

51. 1-hexadecanoyl-sn-glycerol 3-phosphate O-acyltransferase (n-C16:0), EC 2.3.1.51
   Palmitoyl-ACP + 1-hexadecanoyl-sn-glycerol 3-phosphate -> ACP + 1,2-dihexadecanoyl-sn-glycerol 3-phosphate  (cytosol)

52. CDP-diacylglycerol synthetase (n-C16:0), EC 2.7.7.41
   CTP + 1,2-dihexadecanoyl-sn-glycerol 3-phosphate <-> PPi + CDP-1,2-dihexadecanoylglycerol  (cytosol)

53. Phosphatidylserine syntase (n-C16:0), EC 2.7.8.8
   L-Serine + CDP-1,2-dihexadecanoylglycerol -> CMP + H+ + phosphatidylserine dihexadecanoyl  (cytosol)

54. b-ketoacyl synthetase (n-C14:0), EC 2.3.1.41
   12 NADPH + Acetyl-CoA + 17 H+ + 6 Malonyl-CoA -> 5 H2O + 12 NADP + 7 CoA + 6 CO2 + Myristic acid  (cytosol)

55. 2-acyl-glycerophospho-ethanolamine acyltransferase (n-C14:0), EC 2.3.1.40
   ATP + H+ + Myristic acid + 2-Acyl-sn-glycero-3-phosphoethanolamine tetradecanoyl -> PPi + AMP + phosphatidylethanolamine ditetradecanoyl  (cytosol)

56. 2-acyl-glycerophospho-glycerol acyltransferase (n-C14:0), EC 2.3.1.40
   ATP + H+ + Myristic acid + 2-Acyl-sn-glycero-3-phosphoglycerol tetradecanoyl -> PPi + AMP + Phosphatidylglycerol ditetradecanoyl  (cytosol)

57. Acetyl-CoA:carbon-dioxide ligase (ADP-forming), EC 6.4.1.2
   Acetyl-CoA + Carboxybiotin-carboxyl-carrier protein -> Malonyl-CoA + Holo-[carboxylase]  (cytosol)

58. KAS1, EC 2.3.1.41
   10 NADPH + 14 H+ + 5 Malonyl-CoA + Isobutyryl-CoA -> 4 H2O + 10 NADP + 6 CoA + 5 CO2 + fa1  (cytosol)

59. FACOAL140(ISO), EC 6.2.1.3
   ATP + CoA + H+ + fa1 -> PPi + AMP + fa1coa  (cytosol)

60. isotetradecanoyl-1-acylglycerol-3-phosphate O-acyltransferase, EC 2.3.1.51
   fa1coa + 1-isotetradecanoyl-sn-glycerol 3-phosphate -> CoA + 1,2-diisotetradecanoyl-sn-glycerol 3-phosphate  (cytosol)

61. isotetradecanoyl-phosphatidate cytidylyltransferase, EC 2.7.7.41
   CTP + 1,2-diisotetradecanoyl-sn-glycerol 3-phosphate <-> PPi + CDP-1,2-diisotetradecanoylglycerol  (cytosol)

62. isotetradecanoyl-CDPdiacylglycerol-serine O-phosphatidyltransferase, EC 2.7.8.8
   L-Serine + CDP-1,2-diisotetradecanoylglycerol -> CMP + H+ + Diisotetradecanoylphosphatidylserine  (cytosol)

63. fatty-acid--CoA ligase (Iso-C14:0), EC 6.2.1.3
   ATP + CoA + H+ + fa1 -> PPi + AMP + Iso-C14:0 CoA  (cytosol)

64. KAS11, EC 2.3.1.41
   12 NADPH + 17 H+ + 6 Malonyl-CoA + Isovaleryl-CoA -> 5 H2O + 12 NADP + 7 CoA + 6 CO2 + fa11  (cytosol)

65. FACOAL170(ISO), EC 6.2.1.3
   ATP + CoA + H+ + fa11 -> PPi + AMP + fa11coa  (cytosol)

66. isoheptadecanoyl-1-acylglycerol-3-phosphate O-acyltransferase, EC 2.3.1.51
   fa11coa + 1-isoheptadecanoyl-sn-glycerol 3-phosphate -> CoA + 1,2-diisoheptadecanoyl-sn-glycerol 3-phosphate  (cytosol)

67. isoheptadecanoyl-phosphatidate cytidylyltransferase, EC 2.7.7.41
   CTP + 1,2-diisoheptadecanoyl-sn-glycerol 3-phosphate <-> PPi + CDP-1,2-diisoheptadecanoylglycerol  (cytosol)

68. isoheptadecanoyl-CDPdiacylglycerol-serine O-phosphatidyltransferase, EC 2.7.8.8
   L-Serine + CDP-1,2-diisoheptadecanoylglycerol -> CMP + H+ + Diisoheptadecanoylphosphatidylserine  (cytosol)

69. fatty-acid--CoA ligase (Iso-C17:0), EC 6.2.1.3
   ATP + CoA + H+ + fa11 -> PPi + AMP + Iso-C17:0 CoA  (cytosol)

70. KAS12, EC 2.3.1.41
   12 NADPH + 17 H+ + 6 Malonyl-CoA + 2-Methylbutyryl-CoA -> 5 H2O + 12 NADP + 7 CoA + 6 CO2 + fa12  (cytosol)

71. FACOAL170(anteiso), EC 6.2.1.3
   ATP + CoA + H+ + fa12 -> PPi + AMP + fa12coa  (cytosol)

72. anteisoheptadecanoyl-1-acylglycerol-3-phosphate O-acyltransferase, EC 2.3.1.51
   fa12coa + 1-anteisoheptadecanoyl-sn-glycerol 3-phosphate -> CoA + 1,2-dianteisoheptadecanoyl-sn-glycerol 3-phosphate  (cytosol)

73. anteisoheptadecanoyl-phosphatidate cytidylyltransferase, EC 2.7.7.41
   CTP + 1,2-dianteisoheptadecanoyl-sn-glycerol 3-phosphate <-> PPi + CDP-1,2-dianteisoheptadecanoylglycerol  (cytosol)

74. anteisoheptadecanoyl-CDPdiacylglycerol-serine O-phosphatidyltransferase, EC 2.7.8.8
   L-Serine + CDP-1,2-dianteisoheptadecanoylglycerol -> CMP + H+ + Dianteisoheptadecanoylphosphatidylserine  (cytosol)

75. fatty-acid--CoA ligase (anteiso-C17:0), EC 6.2.1.3
   ATP + CoA + H+ + fa12 -> PPi + AMP + Anteiso-C17:0 CoA  (cytosol)

76. KAS3, EC 2.3.1.41
   10 NADPH + 14 H+ + 5 Malonyl-CoA + Isovaleryl-CoA -> 4 H2O + 10 NADP + 6 CoA + 5 CO2 + fa3  (cytosol)

77. FACOAL150(ISO), EC 6.2.1.3
   ATP + CoA + H+ + fa3 -> PPi + AMP + fa3coa  (cytosol)

78. isopentadecanoyl-1-acylglycerol-3-phosphate O-acyltransferase, EC 2.3.1.51
   fa3coa + 1-isopentadecanoyl-sn-glycerol 3-phosphate -> CoA + 1,2-diisopentadecanoyl-sn-glycerol 3-phosphate  (cytosol)

79. isopentadecanoyl-phosphatidate cytidylyltransferase, EC 2.7.7.41
   CTP + 1,2-diisopentadecanoyl-sn-glycerol 3-phosphate <-> PPi + CDP-1,2-diisopentadecanoylglycerol  (cytosol)

80. isopentadecanoyl-CDPdiacylglycerol-serine O-phosphatidyltransferase, EC 2.7.8.8
   L-Serine + CDP-1,2-diisopentadecanoylglycerol -> CMP + H+ + Diisopentadecanoylphosphatidylserine  (cytosol)

81. fatty-acid--CoA ligase (Iso-C15:0), EC 6.2.1.3
   ATP + CoA + H+ + fa3 -> PPi + AMP + Iso-C15:0 CoA  (cytosol)

82. KAS4, EC 2.3.1.41
   10 NADPH + 14 H+ + 5 Malonyl-CoA + 2-Methylbutyryl-CoA -> 4 H2O + 10 NADP + 6 CoA + 5 CO2 + fa4  (cytosol)

83. FACOAL150(anteiso), EC 6.2.1.3
   ATP + CoA + H+ + fa4 -> PPi + AMP + fa4coa  (cytosol)

84. anteisopentadecanoyl-1-acylglycerol-3-phosphate O-acyltransferase, EC 2.3.1.51
   fa4coa + 1-anteisopentadecanoyl-sn-glycerol 3-phosphate -> CoA + 1,2-dianteisopentadecanoyl-sn-glycerol 3-phosphate  (cytosol)

85. anteisopentadecanoyl-phosphatidate cytidylyltransferase, EC 2.7.7.41
   CTP + 1,2-dianteisopentadecanoyl-sn-glycerol 3-phosphate <-> PPi + CDP-1,2-dianteisopentadecanoylglycerol  (cytosol)

86. anteisopentadecanoyl-CDPdiacylglycerol-serine O-phosphatidyltransferase, EC 2.7.8.8
   L-Serine + CDP-1,2-dianteisopentadecanoylglycerol -> CMP + H+ + Dianteisopentadecanoylphosphatidylserine  (cytosol)

87. fatty-acid--CoA ligase (anteiso-C15:0), EC 6.2.1.3
   ATP + CoA + H+ + fa4 -> PPi + AMP + Anteiso-C15:0 CoA  (cytosol)

88. KAS6, EC 2.3.1.41
   12 NADPH + 17 H+ + 6 Malonyl-CoA + Isobutyryl-CoA -> 5 H2O + 12 NADP + 7 CoA + 6 CO2 + fa6  (cytosol)

89. FACOAL160(ISO), EC 6.2.1.3
   ATP + CoA + H+ + fa6 -> PPi + AMP + fa6coa  (cytosol)

90. isohexadecanoyl-1-acylglycerol-3-phosphate O-acyltransferase, EC 2.3.1.51
   fa6coa + 1-isohexadecanoyl-sn-glycerol 3-phosphate -> CoA + 1,2-diisohexadecanoyl-sn-glycerol 3-phosphate  (cytosol)

91. isohexadecanoyl-phosphatidate cytidylyltransferase, EC 2.7.7.41
   CTP + 1,2-diisohexadecanoyl-sn-glycerol 3-phosphate <-> PPi + CDP-1,2-diisohexadecanoylglycerol  (cytosol)

92. isohexadecanoyl-CDPdiacylglycerol-serine O-phosphatidyltransferase, EC 2.7.8.8
   L-Serine + CDP-1,2-diisohexadecanoylglycerol -> CMP + H+ + Diisohexadecanoylphosphatidylserine  (cytosol)

93. fatty-acid--CoA ligase (Iso-C16:0), EC 6.2.1.3
   ATP + CoA + H+ + fa6 -> PPi + AMP + Iso-C16:0 CoA  (cytosol)

94. b-ketoacyl synthetase (Anteiso-C17:1), EC 2.3.1.41
   11 NADPH + 16 H+ + 6 Malonyl-CoA + 2-Methylbutyryl-CoA <-> 5 H2O + 11 NADP + 7 CoA + 6 CO2 + Fatty acid (Anteiso-C17:1)  (cytosol)

95. fatty-acid--CoA ligase (anteiso-C17:1), EC 6.2.1.3
   ATP + CoA + Fatty acid (Anteiso-C17:1) -> PPi + AMP + Anteiso-C17:1 CoA  (cytosol)

96. b-ketoacyl synthetase (n-C18:0), EC 2.3.1.41
   16 NADPH + Acetyl-CoA + 23 H+ + 8 Malonyl-CoA -> 7 H2O + 16 NADP + 9 CoA + 8 CO2 + ocdca  (cytosol)

97. 2-acyl-glycerophospho-ethanolamine acyltransferase (n-C18:0), EC 2.3.1.40
   ATP + H+ + ocdca + 2-Acyl-sn-glycero-3-phosphoethanolamine (n-C18:0) -> PPi + AMP + phosphatidylethanolamine dioctadecanoyl  (cytosol)

98. 2-acyl-glycerophospho-glycerol acyltransferase (n-C18:0), EC 2.3.1.40
   ATP + H+ + ocdca + 2-Acyl-sn-glycero-3-phosphoglycerol octadecanoyl -> PPi + AMP + Phosphatidylglycerol dioctadecanoyl  (cytosol)

99. fatty-acid-CoA ligase (octadecanoate transport via vectoral Co-A coupling), EC 6.2.1.3
   ATP + CoA + H+ + ocdca -> PPi + AMP + strcoa  (cytosol)

100. stearoyl-1-acylglycerol-3-phosphate O-acyltransferase, EC 2.3.1.51
   strcoa + 1-octadecanoyl-sn-glycerol 3-phosphate -> CoA + 1,2-dioctadecanoyl-sn-glycerol 3-phosphate  (cytosol)

101. CDP-diacylglycerol synthetase (n-C18:0), EC 2.7.7.41
   CTP + 1,2-dioctadecanoyl-sn-glycerol 3-phosphate <-> PPi + CDP-1,2-dioctadecanoylglycerol  (cytosol)

102. Phosphatidylserine syntase (n-C18:0), EC 2.7.8.8
   L-Serine + CDP-1,2-dioctadecanoylglycerol -> CMP + H+ + phosphatidylserine dioctadecanoyl  (cytosol)

103. b-ketoacyl synthetase (n-C18:1), EC 2.3.1.41
   15 NADPH + Acetyl-CoA + 22 H+ + 8 Malonyl-CoA -> 7 H2O + 15 NADP + 9 CoA + 8 CO2 + octadecenoate  (cytosol)

104. 2-acyl-glycerophospho-ethanolamine acyltransferase (n-C18:1), EC 2.3.1.40
   ATP + H+ + octadecenoate + 2-Acyl-sn-glycero-3-phosphoethanolamine octadec-11-enoyl -> PPi + AMP + phosphatidylethanolamine dioctadec-11-enoyl  (cytosol)

105. 2-acyl-glycerophospho-glycerol acyltransferase (n-C18:1), EC 2.3.1.40
   ATP + H+ + octadecenoate + 2-Acyl-sn-glycero-3-phosphoglycerol octadec-11-enoyl -> PPi + AMP + Phosphatidylglycerol dioctadec-11-enoyl  (cytosol)

106. fatty-acid-CoA ligase (octadecenoate transport via vectoral Co-A coupling), EC 6.2.1.3
   ATP + CoA + H+ + octadecenoate -> PPi + AMP + Octadecenoyl-CoA  (cytosol)

107. Octadecenoyl-coa cis-trans isomerization, EC 5.3.3.8
   Octadecenoyl-CoA <-> (2E)-Octadecenoyl-CoA  (cytosol)

108. b-ketoacyl synthetase (Iso-C16:1), EC 2.3.1.41
   11 NADPH + 16 H+ + 6 Malonyl-CoA + Isobutyryl-CoA <-> 5 H2O + 11 NADP + 7 CoA + 6 CO2 + Fatty acid (Iso-C16:1)  (cytosol)

109. fatty-acid--CoA ligase (Iso-C16:1), EC 6.2.1.3
   ATP + CoA + Fatty acid (Iso-C16:1) -> PPi + AMP + Iso-C16:1 CoA  (cytosol)

110. b-ketoacyl synthetase (n-C16:1), EC 2.3.1.41
   13 NADPH + Acetyl-CoA + 19 H+ + 7 Malonyl-CoA -> 6 H2O + 13 NADP + 8 CoA + 7 CO2 + hexadecenoate  (cytosol)

111. 2-acyl-glycerophospho-ethanolamine acyltransferase (n-C16:1), EC 2.3.1.40
   ATP + H+ + hexadecenoate + 2-Acyl-sn-glycero-3-phosphoethanolamine hexadec-9-enoyl -> PPi + AMP + phosphatidylethanolamine dihexadec-9enoyl  (cytosol)

112. 2-acyl-glycerophospho-glycerol acyltransferase (n-C16:1), EC 2.3.1.40
   ATP + H+ + hexadecenoate + 2-Acyl-sn-glycero-3-phosphoglycerol hexadec-9-enoyl -> PPi + AMP + Phosphatidylglycerol dihexadec-9-enoyl  (cytosol)

113. fatty-acid-CoA ligase (hexadecenoate transport via vectoral Co-A coupling), EC 6.2.1.3
   ATP + CoA + H+ + hexadecenoate -> PPi + AMP + Hexadecenoyl-CoA  (cytosol)

114. hexadecenoyl-coa cis-trans isomerization, EC 5.3.3.8
   Hexadecenoyl-CoA <-> (2E)-Hexadecenoyl-CoA  (cytosol)

115. b-ketoacyl synthetase (Iso-C17:1), EC 2.3.1.41
   11 NADPH + 16 H+ + 6 Malonyl-CoA + Isovaleryl-CoA <-> 5 H2O + 11 NADP + 7 CoA + 6 CO2 + Fatty acid (Iso-C17:1)  (cytosol)

116. fatty-acid--CoA ligase (Iso-C17:1), EC 6.2.1.3
   ATP + CoA + Fatty acid (Iso-C17:1) -> PPi + AMP + Iso-C17:1 CoA  (cytosol)

117. biotin-carboxyl-carrier-protein:carbon-dioxide ligase (ADP-forming), EC 6.3.4.14
   ATP + H2CO3 + Holo-[carboxylase] <-> ADP + Phosphate + H+ + Carboxybiotin-carboxyl-carrier protein  (cytosol)

118. Acetyl-CoA:heparan-alpha-D-glucosaminide N-acetyltransferase, EC 2.3.1.78
   Acetyl-CoA + Heparan sulfate alpha-D-glucosaminide <-> CoA + Heparan sulfate N-acetyl-alpha-D-glucosaminide  (cytosol)

119. Spermidine acetyltransferase (N8), EC 2.3.1.57
   Acetyl-CoA + Spermidine -> CoA + H+ + N8-Acetylspermidine  (cytosol)

120. Spermidine acetyltransferase (spermine), EC 2.3.1.57
   2 Acetyl-CoA + Spermine -> 2 CoA + 2 H+ + N1,N12-Diacetylspermine  (cytosol)

121. Acetyl-CoA:histone acetyltransferase, EC 2.3.1.48
   Acetyl-CoA + Histone-L-lysine -> CoA + Acetylhistone  (cytosol)

122. Ferredoxin:NADP+ oxidoreductase, EC 1.18.1.2
   NADP + H+ + Reducedferredoxin <-> NADPH + Oxidizedferredoxin  (cytosol)

123. Reduced ferredoxin:H+ oxidoreductase, EC 1.12.7.2
   2 Oxidizedferredoxin + H2 -> 2 H+ + 2 Reducedferredoxin  (cytosol)

124. 2-oxobutanoate:ferredoxin 2-oxidoreductase (CoA-propionylating), EC 1.2.7.1, 1.2.7.2
   CoA + 2-Oxobutyrate + Oxidizedferredoxin <-> CO2 + H+ + Propionyl-CoA + Reducedferredoxin  (cytosol)

125. PDH2, EC 1.2.7.1
   CoA + Pyruvate + FMN + H+ -> CO2 + Acetyl-CoA + FMNH2  (cytosol)

126. TMDSf, EC 2.1.1.45
   5-10-Methylenetetrahydrofolate + dUMP + FMNH2 <-> FMN + Tetrahydrofolate + dTMP  (cytosol)

127. rxn90004, EC 2.7.1.40
   Pyruvate + dCTP <-> Phosphoenolpyruvate + dCDP  (cytosol)

128. CTP:pyruvate O2-phosphotransferase, EC 2.7.1.40
   Phosphoenolpyruvate + CDP -> Pyruvate + CTP  (cytosol)

129. rxn90005, EC 2.7.1.40
   Pyruvate + TTP <-> Phosphoenolpyruvate + dTDP  (cytosol)

130. UTP:pyruvate O2-phosphotransferase, EC 2.7.1.40
   UDP + Phosphoenolpyruvate -> Pyruvate + UTP  (cytosol)

131. UDP-N-acetylglucosamine diphosphorylase, EC 2.7.7.23
   UTP + N-Acetyl-D-glucosamine1-phosphate <-> PPi + UDP-N-acetyl-D-galactosamine  (cytosol)

132. mevalonate kinase (utp), EC 2.7.1.36
   UTP + Mevalonic acid -> UDP + 5-phosphomevalonate  (cytosol)

133. ITP:pyruvate O2-phosphotransferase, EC 2.7.1.40
   Phosphoenolpyruvate + IDP -> Pyruvate + ITP  (cytosol)

134. ribonucleoside-triphosphate reductase (CTP) (flavodoxin)
   CTP + flavodoxin (reduced) <-> H2O + dCTP + flavodoxin (oxidized)  (cytosol)

135. flavodoxin reductase (NADPH), EC 1.18.1.2
   NADPH + H+ + flavodoxin (oxidized) <-> NADP + flavodoxin (reduced)  (cytosol)

136. ribonucleoside-triphosphate reductase (ATP) (flavodoxin)
   ATP + flavodoxin (reduced) <-> H2O + dATP + flavodoxin (oxidized)  (cytosol)

137. rxn90003, EC 2.7.2.3
   H+ + dATP + 3-Phosphoglycerate <-> dADP + 1,3-Bisphospho-D-glycerate  (cytosol)

138. rxn90002, EC 2.7.2.3
   H+ + 3-Phosphoglycerate + dGTP <-> 1,3-Bisphospho-D-glycerate + dGDP  (cytosol)

139. phosphopantothenate-cysteine ligase, EC 6.3.2.5
   CTP + L-Cysteine + 4-phosphopantothenate -> Phosphate + H+ + CDP + (R)-4'-Phosphopantothenoyl-L-cysteine  (cytosol)

140. Acetamide amidohydrolase, EC 3.5.1.4
   H2O + Acetamide -> NH3 + Acetate  (cytosol)

141. D-Glucose-6-phosphate ketol-isomerase, EC 5.3.1.9
   D-glucose-6-phosphate <-> D-fructose-6-phosphate  (cytosol)

142. Dethiobiotin:sulfur sulfurtransferase, EC 2.8.1.6
   2 S + Dethiobiotin -> BIOT + H2S  (cytosol)

143. Biotin:apo-[acetyl-CoA:carbondioxide ligase (ADP-forming)] ligase, EC 6.3.4.15
   ATP + H+ + BIOT + Apo-[acetyl-CoA carboxylase] -> PPi + AMP + Holo-[acetyl-CoA carboxylase]  (cytosol)

144. S-(5-deoxy-D-ribos-5-yl)-L-homocysteine homocysteine-lyase, EC 4.4.1.21
   H2O + S-Ribosylhomocysteine -> D-Ribose + Homocysteine  (cytosol)

145. N-D-ribosylpurine ribohydrolase, EC 3.2.2.1
   H2O + Nebularine <-> D-Ribose + Purine  (cytosol)

146. Purine nucleoside:orthophosphate ribosyltransferase, EC 2.4.2.1
   Phosphate + H+ + Nebularine <-> Purine + Ribose 1-phosphate  (cytosol)

147. Pyrimidine-5'-nucleotide phosphoribo(deoxyribo)hydrolase, EC 3.2.2.10
   H2O + Pyrimidine 5'-nucleotide -> 3 H+ + ribose-5-phosphate + Pyrimidine  (cytosol)

148. Allantoin amidohydrolase, EC 3.5.2.5
   H2O + Allantoin -> H+ + Allantoate  (cytosol)

149. D-O-Phosphoserine phosphohydrolase, EC 3.1.3.3
   H2O + D-O-Phosphoserine -> Phosphate + H+ + D-Serine  (cytosol)

150. 2-Propyn-1-al:NAD+ oxidoreductase, EC 1.2.1.3
   H2O + NAD + 2-Propyn-1-al -> NADH + 2 H+ + Propynoate  (cytosol)

151. dTDPglucose 4-epimerase, EC 5.1.3.2
   dTDPglucose <-> dTDP-galactose  (cytosol)

152. 4-Hydroxy-L-glutamate:2-oxoglutarate aminotransferase, EC 2.6.1.23, 2.6.1.1
   2-Oxoglutarate + 4-Hydroxy-L-glutamate <-> L-Glutamate + 4-Hydroxy-2-oxoglutarate  (cytosol)

153. 10-Formyltetrahydrofolate:L-glutamate ligase (ADP-forming), EC 6.3.2.12, 6.3.2.17
   ATP + L-Glutamate + 10-Formyltetrahydrofolate -> ADP + Phosphate + H+ + 10-Formyl-THF-L-glutamate  (cytosol)

154. 10-Formyltetrahydrofolyl L-glutamate:L-glutamate gamma-ligase, EC 6.3.2.17
   ATP + L-Glutamate + 10-Formyl-THF-L-glutamate -> ADP + Phosphate + H+ + 10-Formyl-THF-polyglutamate  (cytosol)

155. (5-Glutamyl)-peptide:amino-acid 5-glutamyltransferase, EC 2.3.2.2
   L-Glutamate + H+ + L-3-Cyanoalanine -> H2O + CO2 + gamma-Glutamyl-3-aminopropiononitrile  (cytosol)

156. (5-Glutamyl)-peptide:amino-acid 5-glutamyltransferase, EC 2.3.2.2
   H2O + R-S-Glutathione <-> L-Glutamate + R-S-Alanylglycine  (cytosol)

157. beta-D-Galactosyl-1,4-beta-D-glucosylceramide, EC 3.2.1.52
   H2O + GA2 -> N-Acetyl-D-chondrosamine + LacCer  (cytosol)

158. L-Glutaminyl-peptide gamma-gluramyltransferase (cyclizing), EC 2.3.2.5
   H+ + L-Glutaminyl-peptide -> NH3 + 5-Oxoprolyl-peptide  (cytosol)